Organism: Gossypium hirsutum
Source: MapMan bin assignment (PLAZA 5.0)

Genes assigned to this bin (28):
Gohir.A09G131200 Gohir.D09G127400 Gohir.A05G219200 Gohir.D01G189050 Gohir.D10G127200 Gohir.D09G127500 Gohir.A13G083600 Gohir.A10G196800 Gohir.D09G127266 Gohir.A07G228700 Gohir.D07G230600 Gohir.D09G220300 Gohir.D01G110200 Gohir.D01G110300 Gohir.D09G127233 Gohir.D08G256501 Gohir.D01G123300 Gohir.A01G136200 Gohir.D06G047450 Gohir.D13G098100 Gohir.A12G232200 Gohir.D04G093800 Gohir.D09G127300 Gohir.D08G263500 Gohir.D09G127200
Gohir.A11G133600 Gohir.A04G056500 Gohir.A03G020901

MapMan bin: Protein biosynthesis > ribosome biogenesis > small ribosomal subunit (SSU) > SSU proteome > component RPS5
Identifier: 17.1.3.1.6
Parent bin: Protein biosynthesis > ribosome biogenesis > small ribosomal subunit (SSU) > SSU proteome
